Organism: Colletotrichum spinosum. Proteins placed by automatic annotation (unreviewed entries).

Sub-pathway: protein N(6)-(lipoyl)lysine from octanoyl-[acyl-carrier-protein]
Step 2 of 2: lipoyl synthase (EC 2.8.1.8). Genes: C8035_v011043 (A0A4R8QFH8)
  [[Fe-S] cluster scaffold protein carrying a second [4Fe-4S](2+) cluster] + N(6)-octanoyl-L-lysyl-[protein] + 2 oxidized [2Fe-2S]-[ferredoxin] + 2 S-adenosyl-L-methionine + 4 H(+) = [[Fe-S] cluster scaffold protein] + N(6)-[(R)-dihydrolipoyl]-L-lysyl-[protein] + 4 Fe(3+) + 2 hydrogen sulfide + 2 5'-deoxyadenosine + 2 L-methionine + 2 reduced [2Fe-2S]-[ferredoxin] [RHEA:16585]

Not placed at a step:
Other members. Genes: C8035_v011121 (A0A4V3HQZ6)

Pathway: protein lipoylation via endogenous pathway (protein modification) in Colletotrichum spinosum.
